5-methoxycarbonylmethyl-2-thiouridine-tRNA biosynthesis in Spraguea lophii 42_110

Class: tRNA modification. Proteins placed by automatic annotation (unreviewed entries).

Member: tRNA carboxymethyluridine synthase (EC 2.3.1.311). Genes: SLOPH_2419 (S7WAR6)
  uridine(34) in tRNA + acetyl-CoA + S-adenosyl-L-methionine + H2O = 5-(carboxymethyl)uridine(34) in tRNA + 5'-deoxyadenosine + L-methionine + CoA + 2 H(+) [RHEA:61020]
Other members. Genes: SLOPH_2072 (S7W761)
